Organism: Carpinus fangiana
Source: MapMan bin assignment (PLAZA 5.0)

Genes assigned to this bin (2):
- Cfa012354
- Cfa015725

MapMan bin: Vesicle trafficking > post-Golgi trafficking > target membrane fusion > membrane fusion complexes > Qb-type SNARE components > NPSN-group component
Identifier: 22.3.5.1.2.4
Parent bin: Vesicle trafficking > post-Golgi trafficking > target membrane fusion > membrane fusion complexes > Qb-type SNARE components
